# Phytohormone action > gibberellin > biosynthesis > ent-copalyl diphosphate synthase

Organism: Citrus clementina
Source: MapMan bin assignment (PLAZA 5.0)

Genes assigned to this bin (2):
- Ciclev10023706m.g
- LOC18046882 (ent-copalyl diphosphate synthase, chloroplastic)

Identifier: 11.6.1.1
Parent bin: Phytohormone action > gibberellin > biosynthesis
